Carnitine biosynthesis in Athelia psychrophila

Class: Amine and polyamine biosynthesis. Proteins placed by automatic annotation (unreviewed entries).

Member: trimethyllysine dioxygenase (EC 1.14.11.8). Genes: FIBSPDRAFT_909007 (A0A166QR64)
  N(6),N(6),N(6)-trimethyl-L-lysine + 2-oxoglutarate + O2 = (3S)-3-hydroxy-N(6),N(6),N(6)-trimethyl-L-lysine + succinate + CO2 [RHEA:14181]
